Organism: Acinetobacter equi. Proteins placed by automatic annotation (unreviewed entries).

Sub-pathway: UDP-N-acetyl-alpha-D-glucosamine from N-acetyl-alpha-D-glucosamine 1-phosphate
Step 1 of 1: UDP-N-acetylglucosamine diphosphorylase (EC 2.7.7.23); glucosamine-1-phosphate N-acetyltransferase (EC 2.3.1.157). Genes: glmU (AOY20_03660, A0A0N9VC83)
  N-acetyl-alpha-D-glucosamine 1-phosphate + UTP + H(+) = UDP-N-acetyl-alpha-D-glucosamine + diphosphate [RHEA:13509]
  alpha-D-glucosamine 1-phosphate + acetyl-CoA = N-acetyl-alpha-D-glucosamine 1-phosphate + CoA + H(+) [RHEA:13725]

Pathway: UDP-N-acetyl-alpha-D-glucosamine biosynthesis (nucleotide-sugar biosynthesis) in Acinetobacter equi.
